Organism: Vitis vinifera
Source: GrapeCyc enzyme list, placed on PMN pathways by enzyme name (computationally predicted pathway/genome database)

Reaction steps:
1. coenzyme A + acetate + ATP <=> acetyl-CoA + diphosphate + AMP (EC 6.2.1.1)
   enzyme: acetyl-CoA synthetase (AMP-forming), encoded by Vitvi17g00409, Vitvi05g00092, Vitvi06g01588, Vitvi14g01419

Genes (4): Vitvi17g00409, Vitvi05g00092, Vitvi06g01588, Vitvi14g01419

Pathway name: acetate conversion to acetyl-CoA

Identifier: PWY0-1313
Synonyms: acetic acid conversion to acetyl-CoA
Pathway class: Carboxylic Acid Degradation
Evidence in the reference record: experimental

Summary (from the reference record of this pathway):
This pathway is widely spread, and is found in archaea, bacteria and eukarya.

When halophilic archaebacteria grow on glucose they form acetate which is excreted into the medium. This conversion is catalyzed by the enzyme acetate-CoA ligase (ADP-forming) (see acetate formation from acetyl-CoA II). In stationary phase the cells consume the excreted acetate, in a pathway that involves its conversion back to acetyl-CoA. This reverse reaction is not catalyzed by acetate-CoA ligase (ADP-forming), but by acetyl-CoA synthetase (AMP-forming) [PMID 11409546].

In yeasts, respiratory dissimilation of pyruvate is initiated by its conversion into acetyl-CoA, which occurs either a direct reaction catalyzed by the mitochondrial pyruvate dehydrogenase complex, or via an indirect route, involving pyruvate decarboxylase, acetaldehyde dehydrogenase and acetyl-coenzyme A synthetase [PMID 13522696, 8012582].

Acetate plays multiple roles in the metabolism of Escherichia coli K-12. In the absence of other substrates acetate can serve as a total source of carbon and energy. The acs pathway (named after the acs gene, which encodes acetyl-CoA synthetase (AMP-forming) in this organism) is an inducible pathway that plays a major role in the aerobic utilization of acetate. Mutant strains blocked in the acs pathway grow poorly on acetate. Mutants blocked in both pathways are unable to grow on acetate. Because it is a high-affinity system, the acs pathway is the major scavenger of acetate when extracellular concentrations of it are low. It also enables Escherichia coli to utilize propanoate. Reviewed in Clark, D.P. and John E. Cronan. EcoSal module 3.4.4 [ECOSAL].
